Organism: Manihot esculenta
Source: CassavaCyc enzyme list, placed on PMN pathways by enzyme name (computationally predicted pathway/genome database)

Steps:
1. ATP + L-methionine + H2O => S-adenosyl-L-methionine + phosphate + diphosphate (EC 2.5.1.6)
   enzyme: methionine adenosyltransferase, encoded by Manes.05G010500, Manes.08G108200, Manes.04G014500, Manes.09G065200, Manes.01G233200, Manes.08G011500

Genes (6): Manes.05G010500, Manes.08G108200, Manes.04G014500, Manes.09G065200, Manes.01G233200, Manes.08G011500

The pathway described above is: S-adenosyl-L-methionine biosynthesis

Identifier: SAM-PWY
Synonyms: S-adenosylmethionine biosynthesis
Pathway class: S-adenosyl-L-methionine Biosynthesis
Part of: L-methionine salvage cycle I (bacteria and plants); L-methionine salvage cycle II (plants)
Linked pathways: L-methionine -> L-methionine biosynthesis I
Evidence in the reference record: experimental

Summary (from the reference record of this pathway):
The biosynthesis of S-adenosylmethionine (SAM), an important methyl donor, is from methionine. The condensation of methionine and ATP results in a positively charged and thus active sulfonium ion in SAM, and consequently the bounded methyl group can be easily transferred to methyl acceptors.
